A KEGG organism pathway
Organism: Nocardioidaceae bacterium TYQ2 (Prokaryotes > Bacteria > Actinomycetota > unclassified Nocardioidaceae)
The steps and any description are KEGG's general ones. This genome's genes are matched to them by orthology.

## Genes
  KLP28_10680: Ku protein [K10979]
  KLP28_11355: hypothetical protein [K01971; EC 6.5.1.1]

The pathway described above: Non-homologous end-joining - Nocardioidaceae bacterium TYQ2
KEGG pathway nbt03450
Class: Genetic Information Processing > Replication and repair

Nonhomologous end joining (NHEJ) eliminates DNA double-strand breaks (DSBs) by direct ligation. NHEJ involves binding of the KU heterodimer to double-stranded DNA ends, recruitment of DNA-PKcs (MRX complex in yeast), processing of ends, and recruitment of the DNA ligase IV (LIG4)-XRCC4 complex, which brings about ligation. A recent study shows that bacteria accomplish NHEJ using just two proteins (Ku and DNA ligase), whereas eukaryotes require many factors. NHEJ repairs DSBs at all stages of the cell cycle, bringing about the ligation of two DNA DSBs without the need for sequence homology, and so is error-prone.
